# Pyrimidine metabolism - Candidatus Phytoplasma luffae
KEGG pathway pluf00240
Organism: Candidatus Phytoplasma luffae (Prokaryotes > Bacteria > Mycoplasmatota > Phytoplasma)
Derived from the reference map by orthology, which does not show that the pathway is active here.
Class: Metabolism > Nucleotide metabolism

## Pyrimidine deoxyribonucleotide biosynthesis, UDP => dTTP (module M00938, partly present)
(1) UDP => dUDP. dUDP + Thioredoxin disulfide + H2O <=> Thioredoxin + UDP (R02018, EC 1.17.4.1). Catalysed by ribonucleoside-diphosphate reductase alpha chain: nrdA (LFWB_7420); ribonucleoside-diphosphate reductase beta chain: nrdF (LFWB_1920).
(2) dUDP <=> dUTP. Reaction R02331. No gene is listed for this step.
(3) dUTP => dUMP. dUTP + H2O <=> dUMP + Diphosphate (R02100, EC 3.6.1.23). Catalysed by dUTP diphosphatase: dut (LFWB_5760).
(4) dUMP => dTMP. dUMP + 5,10-Methylenetetrahydrofolate <=> Dihydrofolate + dTMP (R02101, EC 2.1.1.45). Catalysed by thymidylate synthase: thyA (LFWB_6220).
(5) dTMP => dTDP. ATP + dTMP <=> ADP + dTDP (R02094, EC 2.7.4.9). Catalysed by dTMP kinase: tmk (LFWB_0400), tmk (LFWB_0660), tmk (LFWB_1490), tmk (LFWB_2390), tmk (LFWB_3040), tmk (LFWB_3320), tmk (LFWB_4330), tmk (LFWB_4610), tmk (LFWB_5060), tmk (LFWB_5510), tmk (LFWB_5840), tmk (LFWB_7230).
(6) dTDP <=> dTTP. Reaction R02093. No gene is listed for this step.

## Pyrimidine ribonucleotide biosynthesis, UMP => UDP/UTP,CDP/CTP (module M00052, partly present)
(1) UMP <=> UDP. ATP + UMP <=> ADP + UDP (R00158, EC 2.7.4.22). Catalysed by uridylate kinase: pyrH (LFWB_5730).
(2) UDP <=> UTP. Reaction R00156. No gene is listed for this step.
(3) UTP => CTP. ATP + UTP + Ammonia <=> ADP + Orthophosphate + CTP (R00571, EC 6.3.4.2). Catalysed by CTP synthase: pyrG (LFWB_5330). Alternatively: ATP + UTP + L-Glutamine + H2O <=> ADP + Orthophosphate + CTP + L-Glutamate (R00573, EC 6.3.4.2). Catalysed by CTP synthase: pyrG.
(4) CTP <=> CDP. Reaction R00570. No gene is listed for this step.

## Further reactions
  dUMP => dUDP. ATP + dUMP <=> ADP + dUDP (R02098, EC 2.7.4.9). Catalysed by dTMP kinase: tmk.
  Deoxyuridine => dUMP. ATP + Deoxyuridine <=> ADP + dUMP (R02099, EC 2.7.1.21). Catalysed by thymidine kinase: tdk (LFWB_6630).
  Thymidine => dTMP. ATP + Thymidine <=> ADP + dTMP (R01567, EC 2.7.1.21). Catalysed by thymidine kinase: tdk.
  CDP => dCDP. dCDP + Thioredoxin disulfide + H2O <=> Thioredoxin + CDP (R02024, EC 1.17.4.1). Catalysed by ribonucleoside-diphosphate reductase alpha chain: nrdA; ribonucleoside-diphosphate reductase beta chain: nrdF.
  2',3'-Cyclic UMP => 3'-UMP. 2',3'-Cyclic UMP + H2O <=> 3'-UMP (R03538, EC 3.1.4.16). Catalysed by 2',3'-cyclic-nucleotide 2'-phosphodiesterase: LFWB_3920.
  2',3'-Cyclic CMP => 3'-CMP. 2',3'-Cyclic CMP + H2O <=> 3'-CMP (R03929, EC 3.1.4.16). Catalysed by 2',3'-cyclic-nucleotide 2'-phosphodiesterase: LFWB_3920.
